Target: Nppb
Organism: Mus musculus (translated from human by orthology)
Evidence: text mining, prediction, high-throughput screens or automatic expansion of pathway diagrams; not curated as such by hand
Identifier: P40753
Protein name: Natriuretic peptides B

Text-mined or predicted regulation:
1. Hesx1 (Homeobox expressed in ES cells 1) induces transcription of Nppb [ExTRI; PMID 15081310, 17174323, 7929338]
2. Jun (Transcription factor Jun) represses transcription of Nppb [GEREDB; PMID 11799083, 16251994]
3. Mitf (Microphthalmia-associated transcription factor) induces transcription of Nppb [ExTRI, PAZAR, DoRothEA confidence D; PMID 16998588, 21258399]
4. Ctcf (Transcriptional repressor CTCF) regulates transcription of Nppb [PAZAR, DoRothEA confidence D; PMID 21795385]
5. Epas1 (Endothelial PAS domain-containing protein 1) induces transcription of Nppb [ExTRI; PMID 17822384]
6. Gtf3a (Transcription factor IIIA) induces transcription of Nppb [ExTRI; PMID 20606005]
7. Hand2 (Heart- and neural crest derivatives-expressed protein 2) induces transcription of Nppb [GEREDB; PMID 11994297]
8. Hopx (Homeodomain-only protein) induces transcription of Nppb [ExTRI; PMID 15972800]
9. Nr3c2 induces transcription of Nppb [ExTRI; PMID 15081310]
10. Zfp90 (Zinc finger protein 90) induces transcription of Nppb [ExTRI; PMID 21284946]
11. Transcription factors without a cited paper, each regulates transcription of Nppb: Sox2, Tfap2c, Znf263 [PAZAR, DoRothEA confidence D]